Organism: Pseudoleptotrichia goodfellowii JCM16774, genome GCF_007990505.1 (Fusobacteriota); 7 of 27 orthologous groups of one pathway present.

- GspD, Type II/type III secretion systems/type IV pilus secretin GspD/PulD/PilQ/YscC/InvG/EscC/HrcC,GspD/ SctC family (COG1450): FVE72_RS09485 (WP_026738153.1, 385 aa)
- GspE, Type II secretion system/type IV pilus assembly ATPase GspE/PulE/PilB (COG2804): FVE72_RS03155 (WP_026737226.1, 368 aa)
- GspF, Type II secretion system/type IV pilus membrane platform protein GspF/PulF/PilC (COG1459): FVE72_RS09465 (WP_026738149.1, 348 aa)
- GspO, Type II secretion system/type IV prepilin peptidase GspO/PulO/PilD (COG1989): FVE72_RS09515 (WP_006808257.1, 150 aa)
- GspO, Type II secretion system/type IV prepilin peptidase GspO/PulO/PilD (COG2165): FVE72_RS01385 (WP_026736961.1, 180 aa)
- PilE, Type IV pilus minor pilin/pseudopilin PilE (COG4968): FVE72_RS09520 (WP_006808254.1, 134 aa)
- PilF, Type IV pilus assembly pilotin PilF, contains TPR repeats (COG3063): FVE72_RS00030 (WP_026736768.1, 338 aa), FVE72_RS10150 (WP_026738235.1, 277 aa)
Not found in this genome: EpsS (COG6003), FimT (COG4970), GspC (COG3031), GspL (COG4972), GspM (COG3166), GspN (COG6001), GspS (COG6002), ComE (COG4796), PulJ (COG4795), PilO (COG3167), FimV (COG3170), PilA (COG4969), PilJ (COG6004), PilT (COG2805), PilV (COG4967), PilW (COG4966), PilX (COG4726), PilY1 (COG3419), PilX2 (COG6006), PilY2 (COG6005)

Pathway or system: Type II secretion/Type IV pili.
